IMP biosynthesis via de novo pathway in Neisseria brasiliensis

Class: Purine metabolism. Proteins placed by automatic annotation (unreviewed entries).

Sub-pathway: IMP from 5-formamido-1-(5-phospho-D-ribosyl)imidazole-4-carboxamide
Step 1 of 1: IMP cyclohydrolase (EC 3.5.4.10); phosphoribosylaminoimidazolecarboxamide formyltransferase (EC 2.1.2.3). Genes: purH (GJU80_03550, A0A7X2GYZ9)
  IMP + H2O = 5-formamido-1-(5-phospho-D-ribosyl)imidazole-4-carboxamide [RHEA:18445]
  (6R)-10-formyltetrahydrofolate + 5-amino-1-(5-phospho-beta-D-ribosyl)imidazole-4-carboxamide = 5-formamido-1-(5-phospho-D-ribosyl)imidazole-4-carboxamide + (6S)-5,6,7,8-tetrahydrofolate [RHEA:22192]

Sub-pathway: N(1)-(5-phospho-D-ribosyl)glycinamide from 5-phospho-alpha-D-ribose 1-diphosphate
Step 1 of 2: amidophosphoribosyltransferase (EC 2.4.2.14). Genes: purF (GJU80_09955, A0A7X2GZE5)
  5-phospho-beta-D-ribosylamine + L-glutamate + diphosphate = 5-phospho-alpha-D-ribose 1-diphosphate + L-glutamine + H2O [RHEA:14905]
Step 2 of 2: phosphoribosylamine--glycine ligase (EC 6.3.4.13). Genes: purD (GJU80_06045, A0A5Q3S0P9)
  5-phospho-beta-D-ribosylamine + glycine + ATP = N(1)-(5-phospho-beta-D-ribosyl)glycinamide + ADP + phosphate + H(+) [RHEA:17453]

Sub-pathway: N(2)-formyl-N(1)-(5-phospho-D-ribosyl)glycinamide from N(1)-(5-phospho-D-ribosyl)glycinamide (10-formyl THF route)
Step 1 of 1: phosphoribosylglycinamide formyltransferase 1 (EC 2.1.2.2). Genes: purN (GJU80_09595, A0A7X2GZU1)
  N(1)-(5-phospho-beta-D-ribosyl)glycinamide + (6R)-10-formyltetrahydrofolate = N(2)-formyl-N(1)-(5-phospho-beta-D-ribosyl)glycinamide + (6S)-5,6,7,8-tetrahydrofolate + H(+) [RHEA:15053]

Sub-pathway: 5-amino-1-(5-phospho-D-ribosyl)imidazole from N(2)-formyl-N(1)-(5-phospho-D-ribosyl)glycinamide
Step 1 of 2: phosphoribosylformylglycinamidine synthase (EC 6.3.5.3). Genes: purL (GJU80_01650, A0A7X2GWH6)
  N(2)-formyl-N(1)-(5-phospho-beta-D-ribosyl)glycinamide + L-glutamine + ATP + H2O = 2-formamido-N(1)-(5-O-phospho-beta-D-ribosyl)acetamidine + L-glutamate + ADP + phosphate + H(+) [RHEA:17129]
Step 2 of 2: phosphoribosylformylglycinamidine cyclo-ligase (EC 6.3.3.1). Genes: purM (GJU80_00285, A0A7X2KWU9)
  2-formamido-N(1)-(5-O-phospho-beta-D-ribosyl)acetamidine + ATP = 5-amino-1-(5-phospho-beta-D-ribosyl)imidazole + ADP + phosphate + H(+) [RHEA:23032]

Sub-pathway: 5-amino-1-(5-phospho-D-ribosyl)imidazole-4-carboxylate from 5-amino-1-(5-phospho-D-ribosyl)imidazole (N5-CAIR route)
Step 1 of 2: 5-(carboxyamino)imidazole ribonucleotide synthase (EC 6.3.4.18). Genes: purK (GJU80_00125, A0A7X2KY69)
  5-amino-1-(5-phospho-beta-D-ribosyl)imidazole + hydrogencarbonate + ATP = 5-carboxyamino-1-(5-phospho-D-ribosyl)imidazole + ADP + phosphate + 2 H(+) [RHEA:19317]
Step 2 of 2: 5-(carboxyamino)imidazole ribonucleotide mutase (EC 5.4.99.18). Genes: purE (GJU80_00030, A0A5Q3S1Y5)
  5-carboxyamino-1-(5-phospho-D-ribosyl)imidazole + H(+) = 5-amino-1-(5-phospho-D-ribosyl)imidazole-4-carboxylate [RHEA:13193]

Sub-pathway: 5-amino-1-(5-phospho-D-ribosyl)imidazole-4-carboxamide from 5-amino-1-(5-phospho-D-ribosyl)imidazole-4-carboxylate
Step 1 of 2: phosphoribosylaminoimidazolesuccinocarboxamide synthase (EC 6.3.2.6). Genes: purC (GJU80_11860, A0A5Q3S1U9)
  5-amino-1-(5-phospho-D-ribosyl)imidazole-4-carboxylate + L-aspartate + ATP = (2S)-2-[5-amino-1-(5-phospho-beta-D-ribosyl)imidazole-4-carboxamido]succinate + ADP + phosphate + 2 H(+) [RHEA:22628]
Step 2 of 2: adenylosuccinate lyase (EC 4.3.2.2). Genes: purB (GJU80_05880, A0A5Q3RY83)
  N(6)-(1,2-dicarboxyethyl)-AMP = fumarate + AMP [RHEA:16853]
  (2S)-2-[5-amino-1-(5-phospho-beta-D-ribosyl)imidazole-4-carboxamido]succinate = 5-amino-1-(5-phospho-beta-D-ribosyl)imidazole-4-carboxamide + fumarate [RHEA:23920]
